A KEGG organism pathway
Organism: Syntrophomonas wolfei (Prokaryotes > Bacteria > Clostridia > Syntrophomonas)
Projected from a reference pathway through KEGG orthologs, so not all of it need apply to this organism.

## Reaction sequence 1
1. Acetyl-CoA <=> Acetyl phosphate. Acetyl-CoA + Orthophosphate <=> CoA + Acetyl phosphate (R00230, EC 2.3.1.8). Catalysed by phosphate acetyltransferase: Swol_0767.
2. Acetyl phosphate <=> Acetate. ATP + Acetate <=> ADP + Acetyl phosphate (R00315, EC 2.7.2.1). Catalysed by acetate kinase: Swol_0768.

## Further reactions
- Acetyl-CoA => Malonyl-CoA. ATP + Acetyl-CoA + HCO3- <=> ADP + Orthophosphate + Malonyl-CoA (R00742, EC 6.4.1.2). Catalysed by acetyl-CoA carboxylase, biotin carboxylase subunit: Swol_0559; acetyl-CoA carboxylase carboxyl transferase subunit alpha: Swol_1845; acetyl-CoA carboxylase carboxyl transferase subunit beta: Swol_1846.
- Acetoacetyl-CoA => Acetyl-CoA. 2 Acetyl-CoA <=> CoA + Acetoacetyl-CoA (R00238, EC 2.3.1.9). Catalysed by acetyl-CoA C-acetyltransferase: Swol_0308, Swol_0675, Swol_0789, Swol_1486, Swol_1934, Swol_2051.
- Acetyl-CoA => Pyruvate. 2 Reduced ferredoxin + Acetyl-CoA + CO2 + 2 H+ <=> 2 Oxidized ferredoxin + Pyruvate + CoA (R01196, EC 1.2.7.1, 1.2.7.11). Catalysed by pyruvate ferredoxin oxidoreductase alpha subunit: Swol_1375, Swol_2235; pyruvate ferredoxin oxidoreductase beta subunit: Swol_1374, Swol_2234; pyruvate ferredoxin oxidoreductase delta subunit: Swol_1376, Swol_2236; pyruvate ferredoxin oxidoreductase gamma subunit: Swol_1377, Swol_2237; 2-oxoglutarate/2-oxoacid ferredoxin oxidoreductase subunit alpha: Swol_0036, Swol_1400; 2-oxoglutarate/2-oxoacid ferredoxin oxidoreductase subunit beta: Swol_0037, Swol_1399.
- Pyruvate => Phosphoenolpyruvate. ATP + Pyruvate + Orthophosphate <=> AMP + Phosphoenolpyruvate + Diphosphate (R00206, EC 2.7.9.1). Catalysed by pyruvate, orthophosphate dikinase: Swol_1512.
- Pyruvate => Oxaloacetate. ATP + Pyruvate + HCO3- <=> ADP + Orthophosphate + Oxaloacetate (R00344, EC 6.4.1.1). Catalysed by pyruvate carboxylase: Swol_0519.
- Succinyl-CoA => 2-Oxoglutarate. 2 Reduced ferredoxin + Succinyl-CoA + CO2 + 2 H+ <=> 2 Oxidized ferredoxin + 2-Oxoglutarate + CoA (R01197, EC 1.2.7.11, 1.2.7.3). Catalysed by 2-oxoglutarate/2-oxoacid ferredoxin oxidoreductase subunit alpha: Swol_0036, Swol_1400; 2-oxoglutarate/2-oxoacid ferredoxin oxidoreductase subunit beta: Swol_0037, Swol_1399; 2-oxoglutarate ferredoxin oxidoreductase subunit delta: Swol_1401; 2-oxoglutarate ferredoxin oxidoreductase subunit gamma: Swol_0038, Swol_1398.
- 2-Oxoglutarate => Isocitrate. Isocitrate + NADP+ <=> 2-Oxoglutarate + CO2 + NADPH + H+ (R00267, EC 1.1.1.42). Catalysed by isocitrate dehydrogenase: Swol_0378.
- CO2 => CO. CO + H2O + 2 Oxidized ferredoxin <=> CO2 + 2 Reduced ferredoxin + 2 H+ (R07157, EC 1.2.7.4). Catalysed by anaerobic carbon-monoxide dehydrogenase iron sulfur subunit: Swol_1832, Swol_1834.
- Formate + Tetrahydrofolate => 10-Formyltetrahydrofolate. Tetrahydrofolate + Formate + ATP <=> ADP + Orthophosphate + 10-Formyltetrahydrofolate (R00943, EC 6.3.4.3). Catalysed by formate--tetrahydrofolate ligase: Swol_1409.
- 10-Formyltetrahydrofolate => 5,10-Methenyltetrahydrofolate. 5,10-Methenyltetrahydrofolate + H2O <=> 10-Formyltetrahydrofolate + H+ (R01655, EC 3.5.4.9). Catalysed by methylenetetrahydrofolate dehydrogenase (NADP+) / methenyltetrahydrofolate cyclohydrolase: Swol_0566, Swol_1474.
- 5,10-Methenyltetrahydrofolate => 5,10-Methylenetetrahydrofolate. 5,10-Methylenetetrahydrofolate + NADP+ <=> 5,10-Methenyltetrahydrofolate + NADPH (R01220, EC 1.5.1.5). Catalysed by methylenetetrahydrofolate dehydrogenase (NADP+) / methenyltetrahydrofolate cyclohydrolase: Swol_0566, Swol_1474.
- 5,10-Methylenetetrahydrofolate => 5-Methyltetrahydrofolate. 5-Methyltetrahydrofolate + NAD+ <=> 5,10-Methylenetetrahydrofolate + NADH + H+ (R07168, EC 1.5.1.54). Catalysed by methylenetetrahydrofolate reductase (NADH): Swol_0380, Swol_0934.

The pathway described above: Carbon fixation pathways in prokaryotes - Syntrophomonas wolfei
KEGG pathway swo00720
Class: Metabolism > Energy metabolism

Carbon fixation is an important pathway for autotrophs living in various environments. Plants and cyanobacteria fix CO2 as organic compounds using solar energy mainly by the reductive pentose phosphate cycle (also called Calvin cycle, Calvin-Benson cycle, or Calvin-Benson-Bassham cycle). There are, at least, five additional carbon fixation pathways known to exist in autotrophic bacteria and archaea, which differ in reducing compounds, energy source, and oxygen sensitivity of enzymes. (i) The reductive citric acid cycle (Arnon-Buchanan cycle) is found in microaerophiles and anaerobes, such as green sulfur bacteria. In one complete turn of this cycle, four molecules of CO2 are fixed by the enzymes that are sensitive to oxygen, resulting in the production of one molecule of oxaloacetate, which is itself an intermediate of the cycle. (ii) The reductive acetyl-CoA pathway (Wood-Ljungdahl pathway) is found in strictly anaerobic bacteria and archaea (Proteobacteria, Planctomycetes, Spirochaetes, and Euryarchaeota), some of which are methane-forming. A bifunctional enzyme, carbon monoxide dehydrogenase/acetyl-CoA synthase, catalyzes the reactions from CO2 to CO and from CO2 to a methyl group, and then to generate acetyl-CoA. (iii) The 3-hydroxypropionate bicycle is found in some green non-sulphur bacteria of the family Chloroflexaceae. In one complete turn of this bicycle, three molecules of bicarbonate are converted into one molecule of pyruvate. In addition, this bicycle provides the secondary benefit of useful intermediates for biosynthesis: acetyl-CoA, glyoxylate, and succinyl-CoA. (iv) The hydroxypropionate-hydroxybutyrate cycle is found in aerobic Crenarchaeota, Acidianus, Metallosphaera, and Sulfolobales. Some of the intermediates and the carboxylation reactions are the same as in the 3-hydroxypropionate bicycle. One complete turn of this cycle generates two molecules of acetyl-CoA, one of which is reutilized in the the cycle and the other is removed for cell material biosynthesis. (v) The dicarboxylate-hydroxybutyrate cycle was named after its intermediates: succinate (a kind of dicarboxylate) and hydroxybutyrate. This cycle has been found only in Ignicoccus hospitals, a strictly anaerobic hyperthermophilic archaea. Recent genome study suggests that this cycle may exist in Desulfurococcales (to which Ignicoccus belongs) and Thermoproteales (a taxon close to the origin of archaea). The first half of the cycle, from acetyl-CoA to succinate-CoA, corresponds to the reductive citric acid cycle and the latter half of the cycle, from succinate-CoA to two molecules of acetyl-CoA, corresponds to the hydroxypropionate-hydroxybutyrate cycle.

## Modules complete in this genome
- Phosphate acetyltransferase-acetate kinase pathway, acetyl-CoA => acetate (M00579)
